Glycolate biosynthesis in Sphingobium indicum BiD32

Class: Organic acid metabolism. Proteins placed by automatic annotation (unreviewed entries).

Sub-pathway: glycolate from 2-phosphoglycolate
Step 1 of 1: phosphoglycolate phosphatase (EC 3.1.3.18). Genes: EBBID32_18890 (N1MQ26)
  2-phosphoglycolate + H2O = glycolate + phosphate [RHEA:14369]
